Pathway: Sulfur metabolism - Crinalium epipsammum
KEGG pathway cep00920
Organism: Crinalium epipsammum (Prokaryotes > Bacteria > Cyanobacteriota > Crinalium)
Projected from a reference pathway through KEGG orthologs, so not all of it need apply to this organism.
Class: Metabolism > Energy metabolism

## Assimilatory sulfate reduction, sulfate => H2S (module M00176, complete in this genome)
(1) Sulfate <=> Adenylyl sulfate. ATP + Sulfate <=> Diphosphate + Adenylyl sulfate (R00529, EC 2.7.7.4). Catalysed by sulfate adenylyltransferase: Cri9333_4528.
(2) Adenylyl sulfate => 3'-Phosphoadenylyl sulfate. ATP + Adenylyl sulfate <=> ADP + 3'-Phosphoadenylyl sulfate (R00509, EC 2.7.1.25). Catalysed by adenylylsulfate kinase: Cri9333_0772.
(3) 3'-Phosphoadenylyl sulfate => Sulfite. Thioredoxin + 3'-Phosphoadenylyl sulfate <=> Thioredoxin disulfide + Sulfite + Adenosine 3',5'-bisphosphate (R02021, EC 1.8.4.8). Catalysed by phosphoadenosine phosphosulfate reductase: Cri9333_0080.
(4) Sulfite <=> Hydrogen sulfide. Hydrogen sulfide + 6 Oxidized ferredoxin + 3 H2O <=> Sulfite + 6 Reduced ferredoxin + 6 H+ (R00859, EC 1.8.7.1). Catalysed by sulfite reductase (ferredoxin): Cri9333_2799.

## Cysteine biosynthesis, serine => cysteine (module M00021, complete in this genome)
(1) L-Serine => O-Acetyl-L-serine. L-Serine + Acetyl-CoA <=> O-Acetyl-L-serine + CoA (R00586, EC 2.3.1.30). Catalysed by serine O-acetyltransferase: Cri9333_3621.
(2) O-Acetyl-L-serine + Hydrogen sulfide => L-Cysteine. O-Acetyl-L-serine + Hydrogen sulfide <=> L-Cysteine + Acetate (R00897, EC 2.5.1.47). Catalysed by cysteine synthase: Cri9333_4370, Cri9333_1780.

## Further reactions
  Sulfate <=> Adenylyl sulfate. ADP + Sulfate <=> Orthophosphate + Adenylyl sulfate (R00530, EC 2.7.7.5). Catalysed by sulfate adenylyltransferase (ADP) / ATP adenylyltransferase: Cri9333_0036.
  3'-Phosphoadenylyl sulfate => Adenylyl sulfate. 3'-Phosphoadenylyl sulfate + H2O <=> Adenylyl sulfate + Orthophosphate (R00508, EC 3.1.3.7). Catalysed by 3'(2'), 5'-bisphosphate nucleotidase: Cri9333_0067.
  O-Succinyl-L-homoserine + Hydrogen sulfide => Succinate + L-Homocysteine. O-Succinyl-L-homoserine + Hydrogen sulfide <=> L-Homocysteine + Succinate (R01288, EC 2.5.1.48). Catalysed by cystathionine gamma-synthase: Cri9333_3849.
  Thiosulfate => Sulfite. Thiosulfate + Cyanide ion <=> Sulfite + Thiocyanate (R01931, EC 2.8.1.1). Catalysed by thiosulfate/3-mercaptopyruvate sulfurtransferase: Cri9333_1255.

## Other genes on the map
  Cri9333_0147: sulfate ABC transporter, periplasmic sulfate-binding protein [K23163]
  Cri9333_0148: sulfate ABC transporter, inner membrane subunit CysT [K02046]
  Cri9333_0149: sulfate ABC transporter, inner membrane subunit CysW [K02047]
  Cri9333_1155: sulfate ABC transporter, ATPase subunit [K02045; EC 7.3.2.3]

## Modules complete in this genome
  Cysteine biosynthesis, serine => cysteine (M00021)
  Assimilatory sulfate reduction, sulfate => H2S (M00176)
